# Phytohormone action > gibberellin > transport

Organism: Cenchrus purpureus
Source: MapMan bin assignment (PLAZA 5.0)

Phytohormone action > gibberellin > transport > multi-functional transporter (NPF3.1) (1):
GWHGAORA056642

Identifier: 11.6.4
Parent bin: Phytohormone action > gibberellin
Child terms with annotated genes: Phytohormone action > gibberellin > transport > multi-functional transporter (NPF3.1) (1)
